Pathway: Sulfur relay system - Streptomyces glaucescens
KEGG pathway sgu04122
Organism: Streptomyces glaucescens (Prokaryotes > Bacteria > Actinomycetota > Streptomyces)
Derived from the reference map by orthology, which does not show that the pathway is active here.
Class: Genetic Information Processing > Folding, sorting and degradation

Ubiquitin and ubiquitin-like proteins (Ubls) are signalling messengers that control many cellular functions, such as cell proliferation, apoptosis, and DNA repair. It is suggested that Ub-protein modification evolved from prokaryotic sulfurtransfer systems. Molybdenum cofactor (Moco) and thiamin are sulfur-containing cofactors whose biosynthesis includes a key sulfur transfer step that uses unique sulfur carrier proteins, MoaD and ThiS. Ubiquitin, MoaD, and ThiS are all structurally related proteins whose C-termini are activated through adenylation by homologous E1-like enzymes. s2T biosynthesis may share similar chemistry with Moco and thiamin synthesis. In Saccharomyces cerevisiae, Urm1 and Uba4 function as part of a ubl protein conjugation system, though they have sequence homology to bacterial sulfur-transfer enzymes and the ability to function in sulfur transfer.

## Interactions and regulation (reference wiring, genes placed by orthology)
  iscS/SGLAU_09830 [iscS] activates sseB/SGLAU_15855 [TST].
  SGLAU_15420 [moaD]/SGLAU_13175 [moaD]/SGLAU_15870 [moaD] binds moeZ.
  SGLAU_15420 [moaD]/SGLAU_13175 [moaD]/SGLAU_15870 [moaD] activates moaE.
  iscS/SGLAU_09830 [iscS] activates moeZ.

## Genes
  iscS (SGLAU_23560): Cysteine desulfurase [K04487; EC 2.8.1.7]
  SGLAU_09830: cysteine desulfurase (tRNA sulfurtransferase), PLP-dependent [K04487; EC 2.8.1.7]
  sseB (SGLAU_25205): Putative thiosulfate sulfurtransferase SseB [K01011; EC 2.8.1.1, 2.8.1.2]
  SGLAU_15855: Putative thiosulfate sulfurtransferase [K01011; EC 2.8.1.1, 2.8.1.2]
  mnmA (SGLAU_23570): tRNA-specific 2-thiouridylase MnmA [K00566; EC 2.8.1.13]
  moaE (SGLAU_22335): molybdopterin biosynthesis protein E [K03635; EC 2.8.1.12]
  moaA (SGLAU_08080): Cyclic pyranopterin monophosphate synthase [K03639; EC 4.1.99.22]
  SGLAU_15420: hypothetical protein [K03636]
  SGLAU_13175: hypothetical protein [K03636]
  SGLAU_15870: hypothetical protein [K03636]
  moeZ (SGLAU_22210): putative adenylyltransferase/sulfurtransferase MoeZ [K21147; EC 2.7.7.80, 2.7.7.-, 2.8.1.11, 2.8.1.-]
  moaC (SGLAU_14515): Cyclic pyranopterin monophosphate synthase accessory protein [K03637; EC 4.6.1.17]
  SGLAU_09605: hypothetical protein [K03154]
  cysM (SGLAU_13170): O-phosphoserine sulfhydrylase [K21148; EC 2.5.1.113]
  SGLAU_13180: Mov34/MPN/PAD-1 family protein [K21140; EC 3.13.1.6]
